Phytohormone action > signalling peptides > NCRP (non-cysteine-rich-peptide) category > CLE-peptide activity
Spirodela polyrhiza, MapMan bin assignment (PLAZA 5.0)

Identifier: 11.10.1.10
Parent bin: Phytohormone action > signalling peptides > NCRP (non-cysteine-rich-peptide) category
Child terms with annotated genes: Phytohormone action > signalling peptides > NCRP (non-cysteine-rich-peptide) category > CLE-peptide activity > CLE-precursor polypeptide (7)

Phytohormone action > signalling peptides > NCRP (non-cysteine-rich-peptide) category > CLE-peptide activity > CLE-precursor polypeptide (7):
- Spipo1G0035800
- Spipo26G0020700
- Spipo2G0088900
- Spipo4G0107800
- Spipo5G0004200
- Spipo8G0047600
- Spipo8G0047700
